EMBL GEMs Methylomonas koyamae R 45383: Vitamins and Cofactor Biosynthesis
Organism: Methylomonas koyamae R 45383
5 reactions and 3 genes.
The model file names no subsystems; reactions are grouped by the subsystem or pathway that their identifiers have in BiGG, VMH, KEGG or MetaCyc, so a group may be only a fragment of its pathway.

1. Hydroxymethylpyrimidine kinase (CTP) (HMPK2)
   4-Amino-5-hydroxymethyl-2-methylpyrimidine + CTP → 4-Amino-2-methyl-5-phosphomethylpyrimidine + CDP + H+  (cytosol)
   Genes: WP_064028562.1

2. Hydroxymethylpyrimidine kinase (UTP) (HMPK3)
   4-Amino-5-hydroxymethyl-2-methylpyrimidine + UTP → 4-Amino-2-methyl-5-phosphomethylpyrimidine + H+ + UDP  (cytosol)
   Genes: WP_064028562.1

3. Hydroxymethylpyrimidine kinase (GTP) (HMPK4)
   4-Amino-5-hydroxymethyl-2-methylpyrimidine + GTP → 4-Amino-2-methyl-5-phosphomethylpyrimidine + GDP + H+  (cytosol)
   Genes: WP_064028562.1

4. 2C-methyl-D-erythritol 2,4 cyclodiphosphate dehydratase (MECDPDH4)
   2-C-methyl-D-erythritol 2,4-cyclodiphosphate + H+ + Ferredoxin (reduced form 4:2) → 1-hydroxy-2-methyl-2-(E)-butenyl 4-diphosphate + H2O + Ferredoxin (oxidized form 4:2)  (cytosol)
   Genes: WP_064028062.1

5. Phosphopantothenate-cysteine ligase (PPNCL), EC 6.3.2.5
   D-4'-Phosphopantothenate + CTP + L-Cysteine → N-((R)-4-Phosphopantothenoyl)-L-cysteine + CDP + H+ + Phosphate  (cytosol)
   Genes: WP_082885663.1

Genes: WP_064028562.1, WP_064028062.1, WP_082885663.1